Target: Vma21
Organism: Mus musculus (translated from human by orthology)
Evidence: text mining, prediction, high-throughput screens or automatic expansion of pathway diagrams; not curated as such by hand
Identifier: Q78T54
Protein name: Vacuolar ATPase assembly integral membrane protein Vma21

Text-mined or predicted regulation:
Transcription factors without a cited paper, each regulates transcription of Vma21: Ctcf, E2f4, Egr1, Mitf, Stat1, Tfap2c [PAZAR, DoRothEA confidence D]; Ets1 [JASPAR, PAZAR, DoRothEA confidence C]